Organism: Exophiala aquamarina CBS 119918. Proteins placed by automatic annotation (unreviewed entries).

Member: 2-(3-amino-3-carboxypropyl)histidine synthase (EC 2.5.1.108). Genes: A1O9_06208 (A0A072PEY1)
  L-histidyl-[translation elongation factor 2] + S-adenosyl-L-methionine = 2-[(3S)-amino-3-carboxypropyl]-L-histidyl-[translation elongation factor 2] + S-methyl-5'-thioadenosine + H(+) [RHEA:36783]
Member: diphthine methyl ester synthase (EC 2.1.1.314). Genes: A1O9_01956 (A0A072PKJ7)
  2-[(3S)-amino-3-carboxypropyl]-L-histidyl-[translation elongation factor 2] + 4 S-adenosyl-L-methionine = diphthine methyl ester-[translation elongation factor 2] + 4 S-adenosyl-L-homocysteine + 3 H(+) [RHEA:42652]
Member. Genes: A1O9_01334 (A0A072PUF2)
  [3Fe-4S](1+)-[protein] + Fe(2+)-[Dph3] = [3Fe-4S](0)-[protein] + Fe(3+)-[Dph3] [RHEA:71235]
  2 [3Fe-4S](0)-[protein] + 2 Fe(2+)-[Dph3] + NADH = 2 [4Fe-4S](1+)-[protein] + 2 [Dph3] + NAD(+) + H(+) [RHEA:71239]
Other members. Genes: A1O9_00722 (A0A072PRP1), A1O9_00738 (A0A072Q4F7)

Pathway: peptidyl-diphthamide biosynthesis (protein modification) in Exophiala aquamarina CBS 119918.
